EMBL GEMs Clostridium cellulovorans 743B: Inorganic Ion Transport and Metabolism
Organism: Clostridium cellulovorans 743B
31 reactions and 18 genes.
The model file names no subsystems; reactions are grouped by the subsystem or pathway that their identifiers have in BiGG, VMH, KEGG or MetaCyc, so a group may be only a fragment of its pathway.

reaction | equation | compartment | EC | gene rule | PMID
CA2t3pp: Calcium (Ca+2) transport out via proton antiport (periplasm) | Calcium [cytosol] + H+ [periplasm] → H+ [cytosol] + Calcium [periplasm] | several | - | WP_010075723.1 | -
CLt3_2pp: Chloride transport out via proton antiport (2:1) (periplasm) | H+ [cytosol] + 2 Chloride [periplasm] → 2 Chloride [cytosol] + H+ [periplasm] | several | - | WP_010075139.1 | -
CU2tpp: Copper transport in via permease (no H+) | Cu2+ [periplasm] → Cu2+ [cytosol] | several | - | WP_010075850.1 | -
ENTERGLCT1: Glycosyl transferase | Enterochelin + UDPglucose → H+ + UDP + Enterobactin monoglycosylated | cytosol | - | - | -
ENTERGLCT2: Glycosyl transferase | UDPglucose + Enterobactin monoglycosylated → H+ + UDP + Salmochelin-S4 | cytosol | - | - | -
Kt2pp: Potassium transport in via proton symport (periplasm) | H+ [periplasm] + Potassium [periplasm] → H+ [cytosol] + Potassium [cytosol] | several | - | WP_010075916.1 | -
MG2uabcpp: Magnesium (Mg+2) ABC transporter (ubtake, periplasm) | ATP [cytosol] + H2O [cytosol] + Magnesium [periplasm] → ADP [cytosol] + H+ [cytosol] + Magnesium [cytosol] + Phosphate [cytosol] | several | 3.6.3.2 | WP_010074175.1 | -
MOBDabcpp: Molybdate transport via ABC system (periplasm) | ATP [cytosol] + H2O [cytosol] + Molybdate [periplasm] → ADP [cytosol] + H+ [cytosol] + Molybdate [cytosol] + Phosphate [cytosol] | several | 3.6.3.29 | WP_010074927.1 and WP_010074928.1 and WP_010074929.1 and WP_010074930.1 | -
NAt3_2pp: Sodium proton antiporter (H:NA is 2) (periplasm) | Sodium [cytosol] + 2 H+ [periplasm] → 2 H+ [cytosol] + Sodium [periplasm] | several | - | WP_010073617.1 | -
NH4tpp: Ammonia reversible transport (periplasm) | Ammonium [periplasm] ⇌ Ammonium [cytosol] | several | - | WP_010076947.1 (can also be spontaneous) | -
NI2t3pp: Nickle (Ni+2) transport out via proton antiport (periplasm) | Nickel [cytosol] + H+ [periplasm] → H+ [cytosol] + Nickel [periplasm] | several | - | WP_010075730.1 | -
NO2t2rpp: Nitrite transport in via proton symport, reversible (periplasm) | H+ [periplasm] + Nitrite [periplasm] ⇌ H+ [cytosol] + Nitrite [cytosol] | several | - | WP_010076388.1 | -
SALCHS4FEabcpp: Salmochelin S4 Fe III transport via ABC system periplasm | ATP [cytosol] + H2O [cytosol] + Salmochelin-S4-Fe-III [periplasm] → ADP [cytosol] + H+ [cytosol] + Phosphate [cytosol] + Salmochelin-S4-Fe-III [cytosol] | several | - | - | -
SALCHS4FER1: Salmochelin S4 Fe III reduction Fe III unloading | FADH2 + 2 Salmochelin-S4-Fe-III → FAD + 2 Fe2+ + 2 H+ + 2 Salmochelin-S4 | cytosol | - | - | -
FE2t3pp: Iron (Fe+2) transport out via proton antiport (periplasm) | Fe2+ [cytosol] + H+ [periplasm] → H+ [cytosol] + Fe2+ [periplasm] | several | - | WP_010075730.1 | -
FE2abcpp: Iron (II) transport via ABC system (periplasm) | ATP [cytosol] + H2O [cytosol] + Fe2+ [periplasm] → ADP [cytosol] + Fe2+ [cytosol] + H+ [cytosol] + Phosphate [cytosol] | several | - | WP_010074096.1 or WP_010076636.1 | -
FE2tpp: Iron (+2) transport in via permease (no H+) | Fe2+ [periplasm] → Fe2+ [cytosol] | several | - | WP_010075850.1 | -
SALCHS4tex: Salmochelin S4 transport secretion periplasm | H+ [periplasm] + Salmochelin-S4 [periplasm] → H+ [cytosol] + Salmochelin-S4 [extracellular space] | several | - | - | -
SO4t2pp: Sulfate transport in via proton symport (periplasm to cytoplasm) | H+ [periplasm] + Sulfate [periplasm] → H+ [cytosol] + Sulfate [cytosol] | several | - | WP_010075660.1 | -
SULabcpp: Sulfate transport via ABC system (periplasm) | ATP [cytosol] + H2O [cytosol] + Sulfate [periplasm] → ADP [cytosol] + H+ [cytosol] + Phosphate [cytosol] + Sulfate [cytosol] | several | 3.6.3.25 | WP_010074927.1 and WP_010074928.1 and WP_010074929.1 and WP_010074930.1 | -
TSULabcpp: Thiosulfate transport via ABC system (periplasm) | ATP [cytosol] + H2O [cytosol] + Thiosulfate [periplasm] → ADP [cytosol] + H+ [cytosol] + Phosphate [cytosol] + Thiosulfate [cytosol] | several | 3.6.3.25 | WP_010074927.1 and WP_010074928.1 and WP_010074929.1 and WP_010074930.1 | -
CD2t3pp: Cadmium (Cd+2) transport out via proton antiport (periplasm) | Cadmium [cytosol] + H+ [periplasm] → H+ [cytosol] + Cadmium [periplasm] | several | - | WP_010075730.1 | -
CD2tpp: Cadmium (+2) transport in via permease (no H+) | Cadmium [periplasm] → Cadmium [cytosol] | several | - | WP_010075850.1 | -
COBALT2abcpp: Cobalt (Co+2) ABC transporter (periplasm) | ATP [cytosol] + Co2+ [cytosol] + H2O [cytosol] → ADP [cytosol] + H+ [cytosol] + Phosphate [cytosol] + Co2+ [periplasm] | several | - | WP_010073938.1 | -
COBALT2tpp: Cobalt transport in via permease (no H+) | Co2+ [periplasm] → Co2+ [cytosol] | several | - | WP_010075850.1 | -
COBALT2t3pp: Cobalt (Co+2) transport out via proton antiport (periplasm) | Co2+ [cytosol] + H+ [periplasm] → H+ [cytosol] + Co2+ [periplasm] | several | - | WP_010075730.1 | -
MN2t3pp: Manganese (Mn+2) transport out via proton antiport (periplasm) | Mn2+ [cytosol] + H+ [periplasm] → H+ [cytosol] + Mn2+ [periplasm] | several | - | WP_010075730.1 | -
MN2tpp: Manganese transport in via permease (no H+) | Mn2+ [periplasm] → Mn2+ [cytosol] | several | - | WP_010075850.1 | -
ZN2abcpp: Zinc (Zn+2) ABC transporter, efflux (periplasm) | ATP [cytosol] + H2O [cytosol] + Zinc [cytosol] → ADP [cytosol] + H+ [cytosol] + Phosphate [cytosol] + Zinc [periplasm] | several | 3.6.3.5 | WP_010075432.1 | -
ZN2tpp: Zinc transport in via permease (no H+) | Zinc [periplasm] → Zinc [cytosol] | several | - | WP_010075850.1 | -
ZN2t3pp: Zinc (Zn+2) transport out via proton antiport (periplasm) | Zinc [cytosol] + H+ [periplasm] → H+ [cytosol] + Zinc [periplasm] | several | - | WP_010075730.1 | -